Galactose metabolism in Streptomyces cupreus

Class: Carbohydrate metabolism. Proteins placed by automatic annotation (unreviewed entries).

Member: galactokinase (EC 2.7.1.6). Genes: galK (H4N64_19800, A0A7X1J432)
  alpha-D-galactose + ATP = alpha-D-galactose 1-phosphate + ADP + H(+) [RHEA:13553]
Member: UDP-glucose--hexose-1-phosphate uridylyltransferase (EC 2.7.7.12). Genes: galT (H4N64_19810, A0A7X1J634)
  alpha-D-galactose 1-phosphate + UDP-alpha-D-glucose = alpha-D-glucose 1-phosphate + UDP-alpha-D-galactose [RHEA:13989]
Member: UDP-glucose 4-epimerase (EC 5.1.3.2). Genes: galE (H4N64_00170, A0A7X1IWV5), galE (H4N64_19805, A0A7X1J495), galE (H4N64_35135, A0A7X1JEJ4), galE (H4N64_02505, A0A7X1M724)
  UDP-alpha-D-glucose = UDP-alpha-D-galactose [RHEA:22168]
